DNA damage response > DNA repair polymerase activities > DNA polymerase theta (TEB)
Triticum aestivum, MapMan bin assignment (PLAZA 5.0)

Identifier: 14.2.2
Parent bin: DNA damage response > DNA repair polymerase activities

Genes assigned to this bin (3):
- LOC123061627 (helicase and polymerase-containing protein TEBICHI)
- LOC123139046 (helicase and polymerase-containing protein TEBICHI)
- LOC123182545 (helicase and polymerase-containing protein TEBICHI)
